Oxidative phosphorylation in Trebonia kvetii

Class: Energy metabolism. Proteins placed by automatic annotation (unreviewed entries).

Member: cytochrome-c oxidase (EC 7.1.1.9). Genes: ctaD (EAS64_21770, A0A6P2BVF0)
  4 Fe(II)-[cytochrome c] + O2 + 8 H(+)(in) = 4 Fe(III)-[cytochrome c] + 2 H2O + 4 H(+)(out) [RHEA:11436]
